A KEGG organism pathway
Organism: Naumovozyma castellii (Eukaryotes > Fungi > Ascomycetes > Saccharomycetes)
The steps and any description are KEGG's general ones. This genome's genes are matched to them by orthology.

Interactions and regulation (reference wiring, genes placed by orthology):
  Key: -> activation, -| inhibition, => induced expression, =| repressed expression, --- binding, -+- dissociation, ..> indirect effect, -/- lost interaction, ... state change.
  NCAS0B07630 --- NCAS0C02830

Genes:
  NCAS0A03370 (NCAS_0A03370): uncharacterized protein [K08492]
  NCAS0D02710 (NCAS_0D02710): SNAP receptor SEC22 [K08517]
  NCAS0C00200 (NCAS_0C00200): guanine nucleotide exchange factor VPS9 [K20131]
  NCAS0B07630 (NCAS_0B07630): Rab family GTPase YPT52 [K07888]
  NCAS0C02830 (NCAS_0C02830): phosphatidylinositol 3-kinase VPS34 [K00914; EC 2.7.1.137]
  NCAS0G01000 (NCAS_0G01000): ESCRT-0 subunit protein VPS27 [K12182]
  NCAS0A13840 (NCAS_0A13840): H(+)-transporting V1 sector ATPase subunit [K02145; EC 7.1.2.2]
  NCAS0I00920 (NCAS_0I00920): H(+)-transporting V1 sector ATPase subunit [K02147]
  NCAS0H03170 (NCAS_0H03170): H(+)-transporting V1 sector ATPase subunit [K02148]

This pathway is Phagosome - Naumovozyma castellii.
KEGG pathway ncs04145
Class: Cellular Processes > Transport and catabolism
